Organism: Pseudomonas thivervalensis. Proteins placed by automatic annotation (unreviewed entries).

Member: glycerol-3-phosphate dehydrogenase [NAD(P)(+)] (EC 1.1.1.94); glycerol-3-phosphate dehydrogenase (NAD(+)) (EC 1.1.1.8). Genes: gpsA (CEQ51_20460, A0A2Z4ZED4)
  sn-glycerol 3-phosphate + NAD(+) = dihydroxyacetone phosphate + NADH + H(+) [RHEA:11092]
  sn-glycerol 3-phosphate + NADP(+) = dihydroxyacetone phosphate + NADPH + H(+) [RHEA:11096]

Pathway: glycerophospholipid metabolism (membrane lipid metabolism) in Pseudomonas thivervalensis.
